# Protein modification > phosphorylation > AGC protein kinase superfamily

Organism: Lotus japonicus
Source: MapMan bin assignment (MapMan store resource 543)

Protein modification > phosphorylation > AGC protein kinase superfamily > protein kinase (MAST) (2):
lotjagi2g1v0195000, lotjagi3g1v0554200

Protein modification > phosphorylation > AGC protein kinase superfamily > protein kinase (PDK) (1):
lotjagi5g1v0265800

Protein modification > phosphorylation > AGC protein kinase superfamily > protein kinase (AGC-VI/PKA) (2):
lotjagi1g1v0458000, lotjagi4g1v0242500_lc

Protein modification > phosphorylation > AGC protein kinase superfamily > protein kinase (AGC-VII/NDR) (7):
- lotjagi1g1v0368700
- lotjagi1g1v0707500
- lotjagi5g1v0027800
- lotjagi5g1v0156800
- lotjagi5g1v0190300
- lotjagi6g1v0004700
- lotjagi6g1v0228600

Protein modification > phosphorylation > AGC protein kinase superfamily > protein kinase (AGC-VIII) (22):
- lotjagi1g1v0495600
- lotjagi1g1v0593300
- lotjagi1g1v0611400
- lotjagi1g1v0678200
- lotjagi2g1v0241100
- lotjagi2g1v0365900
- lotjagi3g1v0010000
- lotjagi3g1v0034300_lc
- lotjagi3g1v0067200
- lotjagi3g1v0130700
- lotjagi3g1v0143600
- lotjagi3g1v0276600
- lotjagi3g1v0289300
- lotjagi3g1v0332900
- lotjagi3g1v0494700
- lotjagi4g1v0149200
- lotjagi4g1v0268100
- lotjagi4g1v0390700
- lotjagi5g1v0092500
- lotjagi5g1v0117500
- lotjagi6g1v0281800
- lotjagi6g1v0311600

Identifier: 18.4.6
Parent bin: Protein modification > phosphorylation
Child terms with annotated genes: Protein modification > phosphorylation > AGC protein kinase superfamily > protein kinase (MAST) (2); Protein modification > phosphorylation > AGC protein kinase superfamily > protein kinase (PDK) (1); Protein modification > phosphorylation > AGC protein kinase superfamily > protein kinase (AGC-VI/PKA) (2); Protein modification > phosphorylation > AGC protein kinase superfamily > protein kinase (AGC-VII/NDR) (7); Protein modification > phosphorylation > AGC protein kinase superfamily > protein kinase (AGC-VIII) (22)
